Purine nucleoside salvage in Pelusios castaneus

Class: Purine metabolism. Proteins placed by automatic annotation (unreviewed entries).

Member: purine-nucleoside phosphorylase (EC 2.4.2.1). Genes: ENSPCEG00000000272.1 (A0A8C8VDN1)
  guanosine + phosphate = alpha-D-ribose 1-phosphate + guanine [RHEA:13233]
  inosine + phosphate = alpha-D-ribose 1-phosphate + hypoxanthine [RHEA:27646]
  2'-deoxyguanosine + phosphate = 2-deoxy-alpha-D-ribose 1-phosphate + guanine [RHEA:27738]
  2'-deoxyinosine + phosphate = 2-deoxy-alpha-D-ribose 1-phosphate + hypoxanthine [RHEA:27750]
Member: purine-nucleoside phosphorylase (EC 2.4.2.1). Genes: ENSPCEG00000009809.1 (A0A8C8RYI5)
  guanosine + phosphate = alpha-D-ribose 1-phosphate + guanine [RHEA:13233]
  inosine + phosphate = alpha-D-ribose 1-phosphate + hypoxanthine [RHEA:27646]
  2'-deoxyinosine + phosphate = 2-deoxy-alpha-D-ribose 1-phosphate + hypoxanthine [RHEA:27750]
  2'-deoxyguanosine + phosphate = 2-deoxy-alpha-D-ribose 1-phosphate + guanine [RHEA:27738]
